A KEGG organism pathway
Organism: Arvicola amphibius (Eurasian water vole) (Eukaryotes > Animals > Mammals > Rodents)
The steps and any description are KEGG's general ones. This genome's genes are matched to them by orthology.

[Interactions and regulation (reference wiring, genes placed by orthology)]
  Key: -> activation, -| inhibition, => induced expression, =| repressed expression, --- binding, -+- dissociation, ..> indirect effect, -/- lost interaction, ... state change.
  Dopamine -> Drd1
  Amfetamine (INN) -| Maob/Maoa
  Prkca/Prkcb/Prkcg -> Slc6a3
  Slc6a3 --- Stx1a
  L-Glutamate -> Grin1 group (Grin1, Grin2a, Grin2b, Grin2c, Grin2d, Grin3a, Grin3b); Gria1 group (Gria1, Gria2, Gria3, Gria4)
  Calcium cation --- Calm2 group (Calm2, Calml4, Calml3, Calm1, Calm3, 119809106 [CALM], 119815477 [CALM], 119817552 [CALM])
  Calm2 group -> Camk2g group (Camk2g, Camk2d, Camk2b, Camk2a, Camk4)
  Camk2g group -> Creb1 group (Creb1, Atf2, Atf4, Creb3l4, Creb3l2, Creb3l1, Creb3l3, Creb3, Creb5, Atf6b)
  Creb1 group => Pdyn; Arc; Fos
  Amfetamine (INN) -> Th
  Amfetamine (INN) -> Camk2d group (Camk2g, Camk2d, Camk2b, Camk2a)
  Camk2d group -> Slc6a3
  Drd1 -> Gnas/119814944 [GNAS]
  Gnas/119814944 [GNAS] -> Adcy5
  Adcy5 -> 3',5'-Cyclic AMP
  3',5'-Cyclic AMP -> Prkacb/Prkaca
  Prkacb/Prkaca -> Gria1 group; Grin1 group; Cacna1c/Cacna1d (phosphorylation)
  Ppp1r1b -| Ppp1ca group (Ppp1ca, Ppp1cb, Ppp1cc, 119804974 [PPP1C])
  Ppp1ca group -| Creb1 group (dephosphorylation)
  Calm2 group -> Ppp3cb group (Ppp3cb, Ppp3cc, Ppp3ca, Ppp3r1, Ppp3r2)
  Creb1 group => Fosb
  Fosb --- Jun; Sirt1; Hdac1 group (Hdac1, Hdac2, 119820706 [HDAC1_2], 119820755 [HDAC1_2])
  Fosb =| Fos
  Sirt1 =| Fos
  Hdac1 group =| Fos

[Genes]
  Maob (119804577): amine oxidase [flavin-containing] B [K00274; EC 1.4.3.4]
  Maoa (119804656): LOW QUALITY PROTEIN: amine oxidase [flavin-containing] A [K00274; EC 1.4.3.4]
  Th (119826306): tyrosine 3-monooxygenase [K00501; EC 1.14.16.2]
  Ddc (119810070): aromatic-L-amino-acid decarboxylase isoform X1 [K01593; EC 4.1.1.28, 4.1.1.105]
  Calm2 (119808332): calmodulin-2 [K02183]
  Calml4 (119808754): calmodulin-like protein 4 [K02183]
  119809106: calmodulin-1 [K02183]
  119815477: calmodulin-1 [K02183]
  Calml3 (119817551): calmodulin-like protein 3 [K02183]
  119817552: calmodulin-4-like [K02183]
  Calm1 (119818370): calmodulin-1 [K02183]
  Calm3 (119821021): calmodulin-3 [K02183]
  Prkca (119812144): protein kinase C alpha type [K02677; EC 2.7.11.13]
  Drd1 (119818024): D(1A) dopamine receptor [K04144]
  Prkacb (119800975): LOW QUALITY PROTEIN: cAMP-dependent protein kinase catalytic subunit beta [K04345; EC 2.7.11.11]
  Prkaca (119802004): cAMP-dependent protein kinase catalytic subunit alpha [K04345; EC 2.7.11.11]
  Ppp3cb (119800012): serine/threonine-protein phosphatase 2B catalytic subunit beta isoform isoform X1 [K04348; EC 3.1.3.16]
  Ppp3cc (119800123): serine/threonine-protein phosphatase 2B catalytic subunit gamma isoform isoform X1 [K04348; EC 3.1.3.16]
  Ppp3ca (119800939): serine/threonine-protein phosphatase 2B catalytic subunit alpha isoform [K04348; EC 3.1.3.16]
  Atf4 (119822546): cyclic AMP-dependent transcription factor ATF-4 [K04374]
  Fos (119819161): proto-oncogene c-Fos [K04379]
  Jun (119816694): transcription factor AP-1 [K04448]
  Atf2 (119819075): cyclic AMP-dependent transcription factor ATF-2 isoform X1 [K04450]
  Camk2g (119800462): calcium/calmodulin-dependent protein kinase type II subunit gamma isoform X1 [K04515; EC 2.7.11.17]
  Camk2d (119800784): calcium/calmodulin-dependent protein kinase type II subunit delta isoform X1 [K04515; EC 2.7.11.17]
  Camk2b (119808786): calcium/calmodulin-dependent protein kinase type II subunit beta isoform X1 [K04515; EC 2.7.11.17]
  Camk2a (119814221): calcium/calmodulin-dependent protein kinase type II subunit alpha isoform X1 [K04515; EC 2.7.11.17]
  Stx1a (119825645): syntaxin-1A isoform X1 [K04560]
  Gnas (119814107): guanine nucleotide-binding protein G(s) subunit alpha isoforms XLas isoform X1 [K04632]
  119814944: guanine nucleotide-binding protein G(s) subunit alpha [K04632]
  Cacna1c (119806908): voltage-dependent L-type calcium channel subunit alpha-1C isoform X1 [K04850]
  Cacna1d (119828004): voltage-dependent L-type calcium channel subunit alpha-1D isoform X1 [K04851]
  Slc6a3 (119810258): sodium-dependent dopamine transporter [K05036]
  Gria1 (119811934): glutamate receptor 1 isoform X1 [K05197]
  Gria2 (119826282): glutamate receptor 2 isoform X1 [K05198]
  Gria3 (119804703): glutamate receptor 3 isoform X1 [K05199]
  Gria4 (119809558): LOW QUALITY PROTEIN: glutamate receptor 4 [K05200]
  Grin1 (119818834): glutamate receptor ionotropic, NMDA 1 isoform X1 [K05208]
  Grin2a (119812911): glutamate receptor ionotropic, NMDA 2A isoform X1 [K05209]
  Grin2b (119806515): glutamate receptor ionotropic, NMDA 2B [K05210]
  Grin2c (119812477): glutamate receptor ionotropic, NMDA 2C [K05211]
  Grin2d (119802465): glutamate receptor ionotropic, NMDA 2D [K05212]
  Grin3a (119826595): glutamate receptor ionotropic, NMDA 3A isoform X1 [K05213]
  Grin3b (119826753): glutamate receptor ionotropic, NMDA 3B [K05214]
  Camk4 (119814676): calcium/calmodulin-dependent protein kinase type IV [K05869; EC 2.7.11.17]
  Creb1 (119820446): cyclic AMP-responsive element-binding protein 1 isoform X1 [K05870]
  Hdac1 (119816884): histone deacetylase 1 [K06067; EC 3.5.1.98]
  119820706: histone deacetylase 1-like [K06067; EC 3.5.1.98]
  119820755: histone deacetylase 1-like [K06067; EC 3.5.1.98]
  Hdac2 (119820797): histone deacetylase 2 [K06067; EC 3.5.1.98]
  Ppp3r1 (119823004): calcineurin subunit B type 1 [K06268]
  Ppp3r2 (119826596): calcineurin subunit B type 2 [K06268]
  Ppp1ca (119801984): serine/threonine-protein phosphatase PP1-alpha catalytic subunit [K06269; EC 3.1.3.16]
  119804974: serine/threonine-protein phosphatase PP1-gamma catalytic subunit-like [K06269; EC 3.1.3.16]
  Ppp1cb (119807529): serine/threonine-protein phosphatase PP1-beta catalytic subunit [K06269; EC 3.1.3.16]
  Ppp1cc (119825387): serine/threonine-protein phosphatase PP1-gamma catalytic subunit [K06269; EC 3.1.3.16]
  Adcy5 (119824190): adenylate cyclase type 5 [K08045; EC 4.6.1.1]
  Slc18a2 (119811247): MFS transporter, DHA1 family, solute carrier family 18 (vesicular amine transporter), member A1/2 [K08155]
  Slc18a1 (119813163): MFS transporter, DHA1 family, solute carrier family 18 (vesicular amine transporter), member A1/2 [K08155]
  Fosb (119821231): protein FosB [K09029]
  Creb5 (119807891): cyclic AMP-responsive element-binding protein 5 [K09047]
  Creb3l4 (119801303): cyclic AMP-responsive element-binding protein 3-like protein 4 [K09048]
  Creb3l2 (119806715): cyclic AMP-responsive element-binding protein 3-like protein 2 isoform X1 [K09048]
  Creb3l1 (119814789): cyclic AMP-responsive element-binding protein 3-like protein 1 isoform X1 [K09048]
  Creb3l3 (119821362): cyclic AMP-responsive element-binding protein 3-like protein 3 [K09048]
  Creb3 (119826298): cyclic AMP-responsive element-binding protein 3 [K09048]
  Atf6b (119822471): cyclic AMP-dependent transcription factor ATF-6 beta isoform X1 [K09049]
  Sirt1 (119822232): NAD-dependent protein deacetylase sirtuin-1 isoform X1 [K11411; EC 2.3.1.286]
  Ppp1r1b (119813015): protein phosphatase 1 regulatory subunit 1B isoform X1 [K15494]
  Pdyn (119813983): proenkephalin-B [K15840]
  Arc (119822193): activity-regulated cytoskeleton-associated protein [K15867]
  Prkcb (119822917): protein kinase C beta type isoform X1 [K19662; EC 2.7.11.13]
  Prkcg (119820784): protein kinase C gamma type [K19663; EC 2.7.11.13]

Name of this pathway: Amphetamine addiction - Arvicola amphibius (Eurasian water vole)
KEGG pathway aamp05031
Class: Human Diseases > Substance dependence
